Organism: Flavisphingopyxis soli. Proteins placed by automatic annotation (unreviewed entries).

Sub-pathway: iminoaspartate from L-aspartate (oxidase route)
Step 1 of 1: L-aspartate oxidase (EC 1.4.3.16). Genes: nadB (FSZ31_02680, A0A5C6UNH7)
  L-aspartate + O2 = iminosuccinate + H2O2 [RHEA:25876]

Sub-pathway: quinolinate from L-kynurenine
Step 2 of 3: kynureninase (EC 3.7.1.3). Genes: kynU (FSZ31_11220, A0A5C6U6B3)
  L-kynurenine + H2O = anthranilate + L-alanine + H(+) [RHEA:16813]
  3-hydroxy-L-kynurenine + H2O = 3-hydroxyanthranilate + L-alanine + H(+) [RHEA:25143]

Sub-pathway: quinolinate from iminoaspartate
Step 1 of 1: quinolinate synthase (EC 2.5.1.72). Genes: nadA (FSZ31_04730, A0A5C6UM92)
  iminosuccinate + dihydroxyacetone phosphate = quinolinate + phosphate + 2 H2O + H(+) [RHEA:25888]

Sub-pathway: nicotinate D-ribonucleotide from quinolinate
Step 1 of 1: nicotinate-nucleotide diphosphorylase (carboxylating) (EC 2.4.2.19). Genes: nadC (FSZ31_05090, A0A5C6UNF2)
  nicotinate beta-D-ribonucleotide + CO2 + diphosphate = quinolinate + 5-phospho-alpha-D-ribose 1-diphosphate + 2 H(+) [RHEA:12733]

Sub-pathway: deamido-NAD(+) from nicotinate D-ribonucleotide
Step 1 of 1: nicotinate-nucleotide adenylyltransferase (EC 2.7.7.18). Genes: nadD (FSZ31_12235, A0A5C6U6H0)
  nicotinate beta-D-ribonucleotide + ATP + H(+) = deamido-NAD(+) + diphosphate [RHEA:22860]

Sub-pathway: NAD(+) from deamido-NAD(+) (L-Gln route)
Step 1 of 1: NAD(+) synthase (glutamine-hydrolyzing) (EC 6.3.5.1). Genes: nadE (FSZ31_00850, A0A5C6UKF8)
  deamido-NAD(+) + L-glutamine + ATP + H2O = L-glutamate + AMP + diphosphate + NAD(+) + H(+) [RHEA:24384]

Pathway: NAD(+) biosynthesis (cofactor biosynthesis) in Flavisphingopyxis soli.
